MapMan bin: External stimuli response > carbon dioxide > sensing and signalling > signal transducer kinase (HT1)
Species: Musa acuminata
Database: MapMan bin assignment (PLAZA 5.0)
Identifier: 26.2.1.2
Parent bin: External stimuli response > carbon dioxide > sensing and signalling

Genes assigned to this bin (2):
- Ma01_g00370
- Ma00_g03250
